RNA polymerase - Streptomyces fodineus
KEGG pathway spun03020
Organism: Streptomyces fodineus (Prokaryotes > Bacteria > Actinomycetota > Streptomyces)
Projected from a reference pathway through KEGG orthologs, so not all of it need apply to this organism.
Class: Genetic Information Processing > Transcription

Genes
- BFF78_17560: DNA-directed RNA polymerase subunit beta [K03043; EC 2.7.7.6]
- BFF78_17555: DNA-directed RNA polymerase subunit beta' [K03046; EC 2.7.7.6]
- BFF78_00090: DNA-directed RNA polymerase subunit alpha [K03040; EC 2.7.7.6]
- BFF78_17365: DNA-directed RNA polymerase subunit alpha [K03040; EC 2.7.7.6]
- BFF78_34205: DNA-directed RNA polymerase subunit omega [K03060; EC 2.7.7.6]
